MapMan bin: Cytoskeleton organisation > microfilament network > actin polymerisation > SCAR/WAVE ARP2/3-activating complex > component ABIL
Species: Tripterygium wilfordii
Database: MapMan bin assignment (PLAZA 5.0)
Identifier: 20.2.2.2.5
Parent bin: Cytoskeleton organisation > microfilament network > actin polymerisation > SCAR/WAVE ARP2/3-activating complex

Genes assigned to this bin (5):
TWI14G0212 TWI14G1380 TWI34G0945 TWI39G0168 TWI59G0495
